Pathway: Cobalamin transport and metabolism - Prevotella communis
KEGG pathway pcou04980
Organism: Prevotella communis (Prokaryotes > Bacteria > Bacteroidota > Prevotella)
Genes are placed on KEGG's reference pathway by orthology. The organism may not use every step.
Class: Organismal Systems > Digestive system

Interactions and regulation (reference wiring, genes placed by orthology):
- Key: -> activation, -| inhibition, => induced expression, =| repressed expression, --- binding, -+- dissociation, ..> indirect effect, -/- lost interaction, ... state change.
- L6468_13040 [MMAB] -> Cob(II)alamin (binding/association)
- Cobamide coenzyme -> mutA/scpA
- Cobamide coenzyme --- meaB
- meaB --- mutA/scpA

Genes:
- L6468_13040: cob(I)yrinic acid a,c-diamide adenosyltransferase [K00798; EC 2.5.1.17]
- meaB (L6468_02535): methylmalonyl Co-A mutase-associated GTPase MeaB [K07588; EC 3.6.5.-]
- mutA (L6468_04515): methylmalonyl-CoA mutase small subunit [K01847; EC 5.4.99.2]
- scpA (L6468_04520): methylmalonyl-CoA mutase [K01847; EC 5.4.99.2]
- metH (L6468_07985): methionine synthase [K00548; EC 2.1.1.13]
